Organism: Allokutzneria albata. Proteins placed by automatic annotation (unreviewed entries).

Sub-pathway: pyridoxine 5'-phosphate from D-erythrose 4-phosphate
Step 3 of 5: phosphoserine transaminase (EC 2.6.1.52). Genes: serC (SAMN04489726_6372, A0A1H0AZC9)
  O-phospho-L-serine + 2-oxoglutarate = 3-phosphooxypyruvate + L-glutamate [RHEA:14329]
  4-(phosphooxy)-L-threonine + 2-oxoglutarate = (R)-3-hydroxy-2-oxo-4-phosphooxybutanoate + L-glutamate [RHEA:16573]

Pathway: pyridoxine 5'-phosphate biosynthesis (cofactor biosynthesis) in Allokutzneria albata.
